Heparin biosynthesis in Gongylonema pulchrum

Class: Glycan metabolism. Proteins placed by automatic annotation (unreviewed entries).

Other members. Genes: GPUH_LOCUS15220 (A0A183E2N1), GPUH_LOCUS2187 (A0A3P6PIX6)
